Organism: Micromonas commoda
Source: MapMan bin assignment (PLAZA 5.0)

Genes assigned to this bin (1):
- MCO03G002

MapMan bin: RNA processing > pre-mRNA splicing > spliceosome assembly and disassembly > assembly factor (GEMIN2)
Identifier: 16.2.7.2
Parent bin: RNA processing > pre-mRNA splicing > spliceosome assembly and disassembly
